Organism: Triticum dicoccoides
Source: MapMan bin assignment (PLAZA 5.0)

Genes assigned to this bin (9):
LOC119285124, LOC119290988, LOC119302170, LOC119310972, LOC119332211, LOC119341212, TRIDC6BG061670, TRIDC7AG033200, TRIDC7BG024320

MapMan bin: Carbohydrate metabolism > nucleotide sugar biosynthesis > UDP-D-galacturonic acid biosynthesis > UDP-D-glucuronic acid 4-epimerase
Identifier: 3.13.4.1
Parent bin: Carbohydrate metabolism > nucleotide sugar biosynthesis > UDP-D-galacturonic acid biosynthesis
